Protein modification > glycosylation > N-linked glycosylation > dolichol-phosphate-linked oligosaccharide precursor assembly > beta-1,4-mannosyl-transferase (ALG1)
Zostera marina, MapMan bin assignment (PLAZA 5.0)

Identifier: 18.1.1.4.3
Parent bin: Protein modification > glycosylation > N-linked glycosylation > dolichol-phosphate-linked oligosaccharide precursor assembly

Genes assigned to this bin (1):
- Zosma01g15920
